Purine and Pyrimidine Biosynthesis in Neokomagataea thailandica NBRC 106555
Subsystem of EMBL GEMs Neokomagataea thailandica NBRC 106555, a genome-scale metabolic model of Neokomagataea thailandica NBRC 106555. It holds 21 reactions and 18 genes.
The model file names no subsystems; reactions are grouped by the subsystem or pathway that their identifiers have in BiGG, VMH, KEGG or MetaCyc, so a group may be only a fragment of its pathway.

reaction | equation | compartment | EC | gene rule | PMID
ADSS: Adenylosuccinate synthase | L-Aspartate + GTP + IMP → N6-(1,2-Dicarboxyethyl)-AMP + GDP + 2 H+ + Phosphate | cytosol | 6.3.4.4 | WP_068172685.1 | -
ADSL1r: Adenylsuccinate lyase | N6-(1,2-Dicarboxyethyl)-AMP ⇌ AMP + Fumarate | cytosol | 4.3.2.2 | WP_068172094.1 | -
ADSL2r: Adenylosuccinate lyase | (S)-2-[5-Amino-1-(5-phospho-D-ribosyl)imidazole-4-carboxamido]succinate ⇌ 5-Amino-1-(5-Phospho-D-ribosyl)imidazole-4-carboxamide + Fumarate | cytosol | 4.3.2.2 | WP_068172094.1 | -
AICART: Phosphoribosylaminoimidazolecarboxamide formyltransferase | 10-Formyltetrahydrofolate + 5-Amino-1-(5-Phospho-D-ribosyl)imidazole-4-carboxamide ⇌ 5-Formamido-1-(5-phospho-D-ribosyl)imidazole-4-carboxamide + 5,6,7,8-Tetrahydrofolate | cytosol | 2.1.2.3 | WP_068167828.1 | -
IMPC: IMP cyclohydrolase | H2O + IMP ⇌ 5-Formamido-1-(5-phospho-D-ribosyl)imidazole-4-carboxamide | cytosol | 3.5.4.10 | WP_068167828.1 | -
GARFT: Phosphoribosylglycinamide formyltransferase | 10-Formyltetrahydrofolate + N1-(5-Phospho-D-ribosyl)glycinamide ⇌ N2-Formyl-N1-(5-phospho-D-ribosyl)glycinamide + H+ + 5,6,7,8-Tetrahydrofolate | cytosol | 2.1.2.2 | WP_068167735.1 | -
PRFGS: Phosphoribosylformylglycinamidine synthase | ATP + N2-Formyl-N1-(5-phospho-D-ribosyl)glycinamide + L-Glutamine + H2O → ADP + 2-(Formamido)-N1-(5-phospho-D-ribosyl)acetamidine + L-Glutamate + H+ + Phosphate | cytosol | 6.3.5.3 | WP_068172080.1 or WP_068172081.1 | -
PRAIS: Phosphoribosylaminoimidazole synthase | ATP + 2-(Formamido)-N1-(5-phospho-D-ribosyl)acetamidine → ADP + 5-amino-1-(5-phospho-D-ribosyl)imidazole + 2 H+ + Phosphate | cytosol | 6.3.3.1 | WP_068167737.1 | -
ASPCT: Aspartate carbamoyltransferase | L-Aspartate + Carbamoyl phosphate → N-Carbamoyl-L-aspartate + H+ + Phosphate | cytosol | 2.1.3.2 | WP_068168036.1 | -
DHORTS: Dihydroorotase | (S)-Dihydroorotate + H2O ⇌ N-Carbamoyl-L-aspartate + H+ | cytosol | 3.5.2.3 | WP_068168033.1 or WP_068172938.1 | -
CTPS2: CTP synthase (glutamine) | ATP + L-Glutamine + H2O + UTP → ADP + CTP + L-Glutamate + 2 H+ + Phosphate | cytosol | 6.3.4.2 | WP_068168595.1 | -
DHORD2: Dihydoorotic acid dehydrogenase (quinone8) | (S)-Dihydroorotate + Ubiquinone-8 → Orotate + Ubiquinol-8 | cytosol | - | - | -
ORPT: Orotate phosphoribosyltransferase | Orotidine 5'-phosphate + Diphosphate ⇌ Orotate + 5-Phospho-alpha-D-ribose 1-diphosphate | cytosol | 2.4.2.10 | WP_068173692.1 | -
GLUPRT: Glutamine phosphoribosyldiphosphate amidotransferase | L-Glutamine + H2O + 5-Phospho-alpha-D-ribose 1-diphosphate → L-Glutamate + Diphosphate + 5-Phospho-beta-D-ribosylamine | cytosol | 2.4.2.14 | WP_068172339.1 | -
PRAGSr: Phosphoribosylglycinamide synthase | ATP + Glycine + 5-Phospho-beta-D-ribosylamine ⇌ ADP + N1-(5-Phospho-D-ribosyl)glycinamide + H+ + Phosphate | cytosol | 6.3.4.13 | WP_068167737.1 or WP_068170383.1 | -
IMPD: IMP dehydrogenase | H2O + IMP + NAD+ → H+ + NADH + Xanthosine 5'-phosphate | cytosol | 1.1.1.205 | WP_068168554.1 | -
GMPS: GMP synthase | ATP + Ammonium + Xanthosine 5'-phosphate → AMP + GMP + 2 H+ + Diphosphate | cytosol | 6.3.5.2 | WP_068172999.1 | -
GK2: Guanylate kinase  GMPdATP | DATP + GMP ⇌ DADP + GDP | cytosol | 2.7.4.8 | - | -
GMPS2: GMP synthase | ATP + L-Glutamine + H2O + Xanthosine 5'-phosphate → AMP + L-Glutamate + GMP + 2 H+ + Diphosphate | cytosol | 6.3.5.2 | WP_068172999.1 | -
OMPDC: Orotidine-5'-phosphate decarboxylase | H+ + Orotidine 5'-phosphate → CO2 + UMP | cytosol | 4.1.1.23 | WP_068168482.1 | -
PRASCSi: Phosphoribosylaminoimidazolesuccinocarboxamide synthase | 5-amino-1-(5-phospho-D-ribosyl)imidazole-4-carboxylate + L-Aspartate + ATP → (S)-2-[5-Amino-1-(5-phospho-D-ribosyl)imidazole-4-carboxamido]succinate + ADP + H+ + Phosphate | cytosol | 6.3.2.6 | WP_068172091.1 | -

Genes: WP_068172094.1, WP_068172685.1, WP_068167828.1, WP_068168036.1, WP_068168595.1, WP_068168033.1, WP_068172938.1, WP_068167735.1, WP_068172339.1, WP_068172999.1, WP_068168554.1, WP_068168482.1, WP_068173692.1, WP_068167737.1, WP_068170383.1, WP_068172091.1, WP_068172080.1, WP_068172081.1